Hydrogen sulfide biosynthesis in Nitrosopumilus zosterae

Class: Sulfur metabolism. Proteins placed by automatic annotation (unreviewed entries).

Sub-pathway: sulfite from sulfate
Step 1 of 3: sulfate adenylyltransferase (EC 2.7.7.4). Genes: sat (NZNM25_18270, A0A2S2KTS9)
  sulfate + ATP + H(+) = adenosine 5'-phosphosulfate + diphosphate [RHEA:18133]
Step 2 of 3: adenylyl-sulfate kinase (EC 2.7.1.25). Genes: cysC (NZNM25_18010, A0A2S2KTL3)
  adenosine 5'-phosphosulfate + ATP = 3'-phosphoadenylyl sulfate + ADP + H(+) [RHEA:24152]
